Organism: Lupinus albus
Source: MapMan bin assignment (PLAZA 5.0)

Main pathway (7):
Lalb_Chr01g0022711, Lalb_Chr03g0042551, Lalb_Chr03g0042561, Lalb_Chr07g0193841, Lalb_Chr14g0365931, Lalb_Chr18g0053021, Lalb_Chr20g0116801

Alternative pathway (1):
Lalb_Chr18g0054071

MapMan bin: Amino acid metabolism > biosynthesis > glutamate family > glutamate-derived amino acids > proline
Identifier: 4.1.1.1.4
Parent bin: Amino acid metabolism > biosynthesis > glutamate family > glutamate-derived amino acids
Child terms with annotated genes: Amino acid metabolism > biosynthesis > glutamate family > glutamate-derived amino acids > proline > main pathway (7); Amino acid metabolism > biosynthesis > glutamate family > glutamate-derived amino acids > proline > alternative pathway (1)
